KDO(2)-lipid A biosynthesis in Megalodesulfovibrio gigas DSM 1382 = ATCC 19364

Class: Glycolipid biosynthesis. Proteins placed by automatic annotation (unreviewed entries).

Other members. Genes: acpP (DGI_1915, T2GAU2)
